A KEGG organism pathway
Organism: Ochrobactrum sp. MT180101 (Prokaryotes > Bacteria > Alphaproteobacteria > Ochrobactrum)
Projected from a reference pathway through KEGG orthologs, so not all of it need apply to this organism.

## Genes
  HGK82_07795: choloylglycine hydrolase family protein [K01442; EC 3.5.1.24]

## Compounds on the reference map, across all species
Cholic acid; Glycocholate; Chenodeoxycholate; Lithocholic acid; Deoxycholic acid; Taurocholate; Chenodeoxycholoyl-CoA; Taurochenodeoxycholate; Glycochenodeoxycholate; Ursodiol; Murideoxycholate; Hyodeoxycholate; Ursocholate; 12-Epideoxycholic acid; alpha-Muricholate; Hyocholate; Vulpecholate; alpha-Phocaecholic acid; beta-Phocaecholate; Bitocholate; Isolithocholate; Isochenodeoxycholate; Isoursodeoxycholate; Allochenodeoxycholate; Avicholate; Haemulcholate; Allodeoxycholate; Ursodeoxycholoyl-CoA; beta-Muricholate; omega-Muricholate; Allocholic acid; 3beta,12alpha-Dihydroxy-5beta-cholanoate; Alloavicholate; Avideoxycholate; Cygnocholate; Lithocholoyl-CoA

This pathway is Secondary bile acid biosynthesis - Ochrobactrum sp. MT180101.
KEGG pathway ocr00121
Class: Metabolism > Lipid metabolism

The secondary bile acids are derived from the primary bile acids by the enzymatic action of intestinal bacteria through the process of deconjugation and dehydroxylation. The secondary bile acids in humans include deoxycholic acid and lithocholic acid, formed from the 7alpha-dehydroxylation of cholic acid and chenodeoxycholic acid, respectively.
